Organism: Dryoscopus gambensis. Proteins placed by automatic annotation (unreviewed entries).

Sub-pathway: N-acetyl-alpha-D-glucosamine 1-phosphate from alpha-D-glucosamine 6-phosphate (route I)
Step 1 of 2: glucosamine-phosphate N-acetyltransferase (EC 2.3.1.4). Genes: Gnpnat1 (DRYGAM_R06144, A0A851E4D4)
  D-glucosamine 6-phosphate + acetyl-CoA = N-acetyl-D-glucosamine 6-phosphate + CoA + H(+) [RHEA:10292]
Step 2 of 2: phosphoacetylglucosamine mutase (EC 5.4.2.3). Genes: Pgm3 (DRYGAM_R08828, A0A851DV00)
  N-acetyl-alpha-D-glucosamine 1-phosphate = N-acetyl-D-glucosamine 6-phosphate [RHEA:23804]

Sub-pathway: alpha-D-glucosamine 6-phosphate from D-fructose 6-phosphate
Step 1 of 1: glutamine--fructose-6-phosphate transaminase (isomerizing) (EC 2.6.1.16). Genes: Gfpt1 (DRYGAM_R00046, A0A851E0S4), Gfpt2 (DRYGAM_R08194, A0A851EDW3)
  D-fructose 6-phosphate + L-glutamine = D-glucosamine 6-phosphate + L-glutamate [RHEA:13237]

Pathway: UDP-N-acetyl-alpha-D-glucosamine biosynthesis (nucleotide-sugar biosynthesis) in Dryoscopus gambensis.
